Abscisic acid (ABA) mediated signaling

Organism: Capsicum annuum
Source: Plant Reactome R-CAN-3899351; GO: abscisic acid-activated signaling pathway (GO:0009738)

Inferred computationally, by protein orthology, from the curated rice pathway; names of forms and residue numbers follow that pathway's proteins.

Parent pathway: ABA biosynthesis and mediated signaling; Response to Drought; HSFA7/ HSFA6B-regulatory network-induced by drought and ABA.; Response to salinity

Steps (the source gives no order; links and order are inferred where one step's product is used by another):

1. SnRK2 + ATP => phospho-SnRK2 + ADP
ATP + Homologues of SnRK2-like -> ADP + Homologues of phospho-SnRK2 like
Takes place in: cytosol
Catalyst: Homologues of SnRK2-like, protein kinase activity
Where:
  Homologues of SnRK2-like = any of LOC107840321, LOC107860330
  Homologues of phospho-SnRK2 like = any of phospho-T459_31724 (LOC107840321), phospho-T459_06687 (LOC107860330)
  phospho-T459_31724 (LOC107840321): with phosphorylated residue
  phospho-T459_06687 (LOC107860330): with phosphorylated residue
Leads to: step 3

2. CPK6-like + 6 Ca++ -> activated CPK6-like
4 Ca2+ + Homologues of CPK6 like -> Activated CPK6 like
Takes place in: cytosol
Inhibited by: PP2C
Where:
  Homologues of CPK6 like = any of LOC107840661, LOC107863939
  Activated CPK6 like = complex of 4 Ca2+, Homologues of CPK6 like
  PP2C = any of Homologues of PP2C-30, Homologues of PP2C-like
  Homologues of PP2C-30 = any of T459_18280, ADIP2
  Homologues of PP2C-like = any of LOC107838983, LOC107877952, LOC107850611, AIP1, T459_27284
Leads to: step 3

3. SLAC1-like + ATP => phospho-SLAC1-like + ATP
ATP [cytosol] + T459_00437 [plasma membrane] -> ADP [cytosol] + phospho-T459_00437 [plasma membrane]
Catalyst: Homologues of phospho-SnRK2 like [cytosol], protein kinase activity
Activated by: Activated CPK6 like [cytosol]
Where:
  phospho-T459_00437: with phosphorylated residue

4. PP2C and SAPK8 form an PP2C:SAPK8 complex
PP2C + Homologues of SnRK2-like -> PP2C:SnRK2 heterodimer
Takes place in: cytosol
Where:
  PP2C:SnRK2 heterodimer = complex of PP2C, Homologues of SnRK2-like

5. KAT1-like + ATP -> phospho-KAT1-like + ADP
Homologues of KAT1 like [plasma membrane] + ATP [cytosol] -> ADP [cytosol] + Homologues of phospho KAT1 like [plasma membrane]
Where:
  Homologues of KAT1 like = any of T459_33060, T459_03613
  Homologues of phospho KAT1 like = any of phospho-T459_33060, phospho-T459_03613
  phospho-T459_33060: with phosphorylated residue
  phospho-T459_03613: with phosphorylated residue

Members (14): ADIP2, AIP1, LOC107838983, LOC107840321, LOC107840661, LOC107850611, LOC107860330, LOC107863939, LOC107877952, T459_00437, T459_03613, T459_18280, T459_27284, T459_33060